Pathway: Efferocytosis - Oceaniradius stylonematis
KEGG pathway ost04148
Organism: Oceaniradius stylonematis (Prokaryotes > Bacteria > Alphaproteobacteria > Oceaniradius)
Derived from the reference map by orthology, which does not show that the pathway is active here.
Class: Cellular Processes > Transport and catabolism

Genes:
* rocF (ABWH87_14560): (GenBank) arginase [K01476; EC 3.5.3.1]
* petA (ABWH87_12755): (GenBank) ubiquinol-cytochrome c reductase iron-sulfur subunit [K00411; EC 7.1.1.8]
* petA (ABWH87_15055): (GenBank) ubiquinol-cytochrome c reductase iron-sulfur subunit [K00411; EC 7.1.1.8]
